Aliivibrio_sp__A13_bc59__testmultiplegenomes_RAST_fbamodel_SEED_model (TheMEMOLab/SalmonMicrobialGenomeAtlas_SMGA): Pentose phosphate pathway
Organism: Aliivibrio sp.
17 reactions and 19 genes.
The model file names no subsystems; reactions are grouped by the subsystem or pathway that their identifiers have in BiGG, VMH, KEGG or MetaCyc, so a group may be only a fragment of its pathway.

- ATP + 2-keto-3-deoxygluconate => ADP + H+ + 2-Keto-3-deoxy-6-phosphogluconate in the cytosol_0. ATP:2-dehydro-3-deoxy-D-gluconate 6-phosphotransferase (EC 2.7.1.178, 2.7.1.45), encoded by Aliivibrio_sp._A13_bc59__testmultiplegenomes.RAST.CDS.3562 or Aliivibrio_sp._A13_bc59__testmultiplegenomes.RAST.CDS.3391.
- 2-Keto-3-deoxy-6-phosphogluconate => Pyruvate + Glyceraldehyde3-phosphate in the cytosol_0. 2 dehydro 3 deoxy D gluconate 6 phosphate D glyceraldehyde 3 phosphate lyase (EC 4.1.2.-, 4.1.2.14), encoded by Aliivibrio_sp._A13_bc59__testmultiplegenomes.RAST.CDS.3563 or Aliivibrio_sp._A13_bc59__testmultiplegenomes.RAST.CDS.860 or Aliivibrio_sp._A13_bc59__testmultiplegenomes.RAST.CDS.3392 or Aliivibrio_sp._A13_bc59__testmultiplegenomes.RAST.CDS.2407.
- Glyceraldehyde3-phosphate + Sedoheptulose7-phosphate <=> D-fructose-6-phosphate + D-Erythrose4-phosphate in the cytosol_0. sedoheptulose 7 phosphate D glyceraldehyde 3 phosphate glyceronetransferase (EC 2.2.1.2), encoded by Aliivibrio_sp._A13_bc59__testmultiplegenomes.RAST.CDS.3830.
- Glyceraldehyde3-phosphate + Sedoheptulose7-phosphate <=> ribose-5-phosphate + D-Xylulose5-phosphate in the cytosol_0. Sedoheptulose 7 phosphate D glyceraldehyde 3 phosphate glycolaldehyde transferase (EC 2.2.1.1), encoded by Aliivibrio_sp._A13_bc59__testmultiplegenomes.RAST.CDS.3829 or Aliivibrio_sp._A13_bc59__testmultiplegenomes.RAST.CDS.1865.
- ribose-5-phosphate <=> D-Ribulose5-phosphate in the cytosol_0. D ribose 5 phosphate aldose ketose isomerase (EC 5.3.1.6), encoded by Aliivibrio_sp._A13_bc59__testmultiplegenomes.RAST.CDS.1824.
- D-Ribulose5-phosphate <=> D-Xylulose5-phosphate in the cytosol_0. D-Ribulose-5-phosphate 3-epimerase (EC 5.1.3.1), encoded by Aliivibrio_sp._A13_bc59__testmultiplegenomes.RAST.CDS.2031.
- ATP + ribose-5-phosphate <=> AMP + H+ + PRPP in the cytosol_0. ATP D ribose 5 phosphate diphosphotransferase (EC 2.7.6.1), encoded by Aliivibrio_sp._A13_bc59__testmultiplegenomes.RAST.CDS.339.
- Ribose 1-phosphate <=> ribose-5-phosphate in the cytosol_0. D-Ribose 1,5-phosphomutase (EC 5.4.2.2, 5.4.2.7), encoded by Aliivibrio_sp._A13_bc59__testmultiplegenomes.RAST.CDS.64.
- deoxyribose-5-phosphate <=> Acetaldehyde + Glyceraldehyde3-phosphate in the cytosol_0. 2 deoxy D ribose 5 phosphate acetaldehyde lyase D glyceraldehyde 3 phosphate forming (EC 4.1.2.4), encoded by Aliivibrio_sp._A13_bc59__testmultiplegenomes.RAST.CDS.62.
- H2O + 6-phospho-D-glucono-1-5-lactone => H+ + 6-Phospho-D-gluconate in the cytosol_0. 6-Phospho-D-glucono-1,5-lactone lactonohydrolase (EC 3.1.1.31), encoded by Aliivibrio_sp._A13_bc59__testmultiplegenomes.RAST.CDS.4184.
- 6-Phospho-D-gluconate => H2O + 2-Keto-3-deoxy-6-phosphogluconate in the cytosol_0. 6 Phospho D gluconate hydro lyase2 dehydro 3 deoxy 6 phospho D gluconate forming (EC 4.2.1.12), encoded by Aliivibrio_sp._A13_bc59__testmultiplegenomes.RAST.CDS.857.
- NADP + 6-Phospho-D-gluconate => NADPH + CO2 + D-Ribulose5-phosphate in the cytosol_0. 6-Phospho-D-gluconate:NADP+ 2-oxidoreductase (decarboxylating) (EC 1.1.1.351, 1.1.1.44), encoded by Aliivibrio_sp._A13_bc59__testmultiplegenomes.RAST.CDS.4183 or Aliivibrio_sp._A13_bc59__testmultiplegenomes.RAST.CDS.4183.
- 6-Phospho-D-gluconate => H2O + 2-Dehydro-3-deoxy-D-galactonate 6-phosphate in the cytosol_0. 6-Phospho-D-gluconate hydro-lyase(2-dehydro-3-deoxy-6-phospho-D-gluconate-forming) (EC 4.2.1.12), encoded by Aliivibrio_sp._A13_bc59__testmultiplegenomes.RAST.CDS.857.
- ATP + GLCN => ADP + H+ + 6-Phospho-D-gluconate in the cytosol_0. ATP:D-Gluconate 6-phosphotransferase (EC 2.7.1.12), encoded by Aliivibrio_sp._A13_bc59__testmultiplegenomes.RAST.CDS.858.
- ATP + D-Ribose => ADP + H+ + ribose-5-phosphate in the cytosol_0. ATP:D-ribose 5-phosphotransferase (EC 2.7.1.15), encoded by Aliivibrio_sp._A13_bc59__testmultiplegenomes.RAST.CDS.1104.
- deoxyribose-1-phosphate <=> deoxyribose-5-phosphate in the cytosol_0. 2-Deoxy-D-ribose 1-phosphate 1,5-phosphomutase (EC 5.4.2.7), encoded by Aliivibrio_sp._A13_bc59__testmultiplegenomes.RAST.CDS.64.
- ADP + H+ + deoxyribose-5-phosphate <=> ATP + Thyminose in the cytosol_0. Deoxyribokinase (EC 2.7.1.15), encoded by Aliivibrio_sp._A13_bc59__testmultiplegenomes.RAST.CDS.1104.